Pathway: Valine, leucine and isoleucine biosynthesis - Tenacibaculum ovolyticum
KEGG pathway tov00290
Organism: Tenacibaculum ovolyticum (Prokaryotes > Bacteria > Bacteroidota > Tenacibaculum)
The steps and any description are KEGG's general ones. This genome's genes are matched to them by orthology.
Class: Metabolism > Amino acid metabolism

[Valine/isoleucine biosynthesis, pyruvate => valine / 2-oxobutanoate => isoleucine (module M00019, complete in this genome)]
(1) Pyruvate => (S)-2-Acetolactate. (S)-2-Acetolactate + CO2 <=> 2 Pyruvate (R00226, EC 2.2.1.6). Catalysed by acetolactate synthase I/II/III large subunit: ilvB (PG911_13210); acetolactate synthase I/III small subunit: ilvN (PG911_13205).
(2) (S)-2-Acetolactate <=> 3-Hydroxy-3-methyl-2-oxobutanoic acid (R05071, EC 1.1.1.86). Catalysed by ketol-acid reductoisomerase: ilvC (PG911_13200).
(3) 3-Hydroxy-3-methyl-2-oxobutanoic acid <=> (R)-2,3-Dihydroxy-3-methylbutanoate. (R)-2,3-Dihydroxy-3-methylbutanoate + NADP+ <=> 3-Hydroxy-3-methyl-2-oxobutanoic acid + NADPH + H+ (R04440, EC 1.1.1.86). Catalysed by ketol-acid reductoisomerase: ilvC.
  Alternative to steps 2-3: (S)-2-Acetolactate => (R)-2,3-Dihydroxy-3-methylbutanoate. (R)-2,3-Dihydroxy-3-methylbutanoate + NADP+ <=> (S)-2-Acetolactate + NADPH + H+ (R04439, EC 1.1.1.86). Catalysed by ketol-acid reductoisomerase: ilvC.
(4) (R)-2,3-Dihydroxy-3-methylbutanoate => 3-Methyl-2-oxobutanoic acid. (R)-2,3-Dihydroxy-3-methylbutanoate <=> 3-Methyl-2-oxobutanoic acid + H2O (R04441, EC 4.2.1.9). Catalysed by dihydroxy-acid dehydratase: ilvD (PG911_13215).
(5) 3-Methyl-2-oxobutanoic acid => L-Valine. L-Valine + 2-Oxoglutarate <=> 3-Methyl-2-oxobutanoic acid + L-Glutamate (R01214, EC 2.6.1.42). Catalysed by branched-chain amino acid aminotransferase: PG911_13220, PG911_14195, PG911_15485.
(6) New starting compound: 2-Oxobutanoate => (S)-2-Aceto-2-hydroxybutanoate. Pyruvate + 2-Oxobutanoate <=> (S)-2-Aceto-2-hydroxybutanoate + CO2 (R08648, EC 2.2.1.6). Catalysed by acetolactate synthase I/II/III large subunit: ilvB; acetolactate synthase I/III small subunit: ilvN.
(7) (S)-2-Aceto-2-hydroxybutanoate <=> (R)-3-Hydroxy-3-methyl-2-oxopentanoate (R05069, EC 1.1.1.86). Catalysed by ketol-acid reductoisomerase: ilvC.
(8) (R)-3-Hydroxy-3-methyl-2-oxopentanoate <=> (R)-2,3-Dihydroxy-3-methylpentanoate. (R)-2,3-Dihydroxy-3-methylpentanoate + NADP+ <=> (R)-3-Hydroxy-3-methyl-2-oxopentanoate + NADPH + H+ (R05068, EC 1.1.1.86). Catalysed by ketol-acid reductoisomerase: ilvC.
(9) (R)-2,3-Dihydroxy-3-methylpentanoate => (S)-3-Methyl-2-oxopentanoic acid. (R)-2,3-Dihydroxy-3-methylpentanoate <=> (S)-3-Methyl-2-oxopentanoic acid + H2O (R05070, EC 4.2.1.9). Catalysed by dihydroxy-acid dehydratase: ilvD.
(10) (S)-3-Methyl-2-oxopentanoic acid => L-Isoleucine. L-Isoleucine + 2-Oxoglutarate <=> (S)-3-Methyl-2-oxopentanoic acid + L-Glutamate (R02199, EC 2.6.1.42). Catalysed by branched-chain amino acid aminotransferase: PG911_13220, PG911_14195, PG911_15485.

[Leucine biosynthesis, 2-oxoisovalerate => 2-oxoisocaproate (module M00432, complete in this genome)]
(1) 3-Methyl-2-oxobutanoic acid + Acetyl-CoA => alpha-Isopropylmalate. alpha-Isopropylmalate + CoA <=> Acetyl-CoA + 3-Methyl-2-oxobutanoic acid + H2O (R01213, EC 2.3.3.13). Catalysed by 2-isopropylmalate synthase: PG911_06275.
(2) alpha-Isopropylmalate <=> (2R,3S)-3-Isopropylmalate. alpha-Isopropylmalate <=> 2-Isopropylmaleate + H2O (R03968, EC 4.2.1.33). Catalysed by 3-isopropylmalate/(R)-2-methylmalate dehydratase large subunit: leuC (PG911_06280); 3-isopropylmalate/(R)-2-methylmalate dehydratase small subunit: leuD (PG911_06285). Then: (2R,3S)-3-Isopropylmalate <=> 2-Isopropylmaleate + H2O (R04001, EC 4.2.1.33). Catalysed by 3-isopropylmalate/(R)-2-methylmalate dehydratase large subunit: leuC; 3-isopropylmalate/(R)-2-methylmalate dehydratase small subunit: leuD.
(3) (2R,3S)-3-Isopropylmalate => 4-Methyl-2-oxopentanoate. (2R,3S)-3-Isopropylmalate + NAD+ <=> (2S)-2-Isopropyl-3-oxosuccinate + NADH + H+ (R04426, EC 1.1.1.85). Catalysed by 3-isopropylmalate dehydrogenase: leuB (PG911_06290). Then: 4-Methyl-2-oxopentanoate + CO2 <=> (2S)-2-Isopropyl-3-oxosuccinate (R01652). Non-enzymatic.

[Isoleucine biosynthesis, pyruvate => 2-oxobutanoate (module M00535, partly present)]
(1) Pyruvate => (R)-2-Methylmalate. Reaction R07399. No gene is listed for this step.
(2) (R)-2-Methylmalate => 2-Methylmaleate. (R)-2-Methylmalate <=> 2-Methylmaleate + H2O (R03896, EC 4.2.1.35). Catalysed by 3-isopropylmalate/(R)-2-methylmalate dehydratase large subunit: leuC; 3-isopropylmalate/(R)-2-methylmalate dehydratase small subunit: leuD.
(3) 2-Methylmaleate => D-erythro-3-Methylmalate. 2-Methylmaleate + H2O <=> D-erythro-3-Methylmalate (R03898, EC 4.2.1.35). Catalysed by 3-isopropylmalate/(R)-2-methylmalate dehydratase large subunit: leuC; 3-isopropylmalate/(R)-2-methylmalate dehydratase small subunit: leuD.
(4) D-erythro-3-Methylmalate => 2-Oxobutanoate. 2-Oxobutanoate + CO2 + NADH + H+ <=> D-erythro-3-Methylmalate + NAD+ (R00994, EC 1.1.1.85). Catalysed by 3-isopropylmalate dehydrogenase: leuB.

[Further reactions]
  L-Threonine => 2-Oxobutanoate. L-Threonine <=> 2-Oxobutanoate + Ammonia (R00996, EC 4.3.1.19). Catalysed by threonine dehydratase: ilvA (PG911_13195).
  3-Methyl-2-oxobutanoic acid => L-Valine. L-Valine + H2O + NAD+ <=> 3-Methyl-2-oxobutanoic acid + Ammonia + NADH + H+ (R01434, EC 1.4.1.9). Catalysed by leucine dehydrogenase: PG911_05170.
  (S)-3-Methyl-2-oxopentanoic acid => L-Isoleucine. L-Isoleucine + NAD+ + H2O <=> (S)-3-Methyl-2-oxopentanoic acid + Ammonia + NADH + H+ (R02196, EC 1.4.1.9). Catalysed by leucine dehydrogenase: PG911_05170.
  L-Leucine <=> 4-Methyl-2-oxopentanoate. L-Leucine + H2O + NAD+ <=> 4-Methyl-2-oxopentanoate + Ammonia + NADH + H+ (R01088, EC 1.4.1.9). Catalysed by leucine dehydrogenase: PG911_05170.
  L-Leucine <=> 4-Methyl-2-oxopentanoate. L-Leucine + 2-Oxoglutarate <=> 4-Methyl-2-oxopentanoate + L-Glutamate (R01090, EC 2.6.1.42). Catalysed by branched-chain amino acid aminotransferase: PG911_13220, PG911_14195, PG911_15485.

[Modules complete in this genome]
  Valine/isoleucine biosynthesis, pyruvate => valine / 2-oxobutanoate => isoleucine (M00019)
  Isoleucine biosynthesis, threonine => 2-oxobutanoate => isoleucine (M00570)
  Leucine biosynthesis, 2-oxoisovalerate => 2-oxoisocaproate (M00432)
